# Coenzyme metabolism > prenylquinone biosynthesis > 4-hydroxybenzoate biosynthesis > p-coumarate:CoA ligase (4CL)

Organism: Aquilegia oxysepala
Source: MapMan bin assignment (PLAZA 5.0)

Genes assigned to this bin (3):
- Aqoxy4G01853
- Aqoxy3G02135
- Aqoxy7G03083

Identifier: 7.8.1.1
Parent bin: Coenzyme metabolism > prenylquinone biosynthesis > 4-hydroxybenzoate biosynthesis
